Organism: Lotus japonicus
Source: MapMan bin assignment (MapMan store resource 543)

Genes assigned to this bin (5):
lotjagi1g1v0011800, lotjagi1g1v0158600, lotjagi1g1v0268000, lotjagi6g1v0082800, lotjagi6g1v0138400

MapMan bin: Protein homeostasis > ubiquitin-proteasome system > ubiquitin-fold protein conjugation > Cullin-based ubiquitylation complexes > CUL3-BTB E3 ubiquitin ligase complexes > BTB/POZ substrate adaptor activities > substrate adaptor (AHT)
Identifier: 19.2.2.8.2.2.7
Parent bin: Protein homeostasis > ubiquitin-proteasome system > ubiquitin-fold protein conjugation > Cullin-based ubiquitylation complexes > CUL3-BTB E3 ubiquitin ligase complexes > BTB/POZ substrate adaptor activities
